EMBL GEMs Mesotoga prima MesG1 Ag 4 2: Mannan Metabolism
Organism: Mesotoga prima MesG1 Ag 4 2
3 reactions.
The model file names no subsystems; reactions are grouped by the subsystem or pathway that their identifiers have in BiGG, VMH, KEGG or MetaCyc, so a group may be only a fragment of its pathway.

1. Mannase
   H2O + Mannotetraose → D-Mannose + Mannotriose (beta-1,4)  (cytosol)

2. Mannase
   H2O + Mannotriose (beta-1,4) → D-Mannose + Mannobiose (beta-1,4)  (cytosol)

3. Mannase
   H2O + Mannobiose (beta-1,4) → 2 D-Mannose  (cytosol)